Organism: Chunga burmeisteri. Proteins placed by automatic annotation (unreviewed entries).

Sub-pathway: L-asparagine from L-aspartate (L-Gln route)
Step 1 of 1: asparagine synthase (glutamine-hydrolyzing) (EC 6.3.5.4). Genes: Asns (CHUBUR_R05742, A0A7K5GR19)
  L-aspartate + L-glutamine + ATP + H2O = L-asparagine + L-glutamate + AMP + diphosphate + H(+) [RHEA:12228]

Pathway: L-asparagine biosynthesis (amino-acid biosynthesis) in Chunga burmeisteri.
